A KEGG organism pathway
Organism: Oryza brachyantha (malo sina) (Eukaryotes > Plants > Monocots > Grass family)
Derived from the reference map by orthology, which does not show that the pathway is active here.

[Reaction sequence 1]
Step 1: L-Tryptophan => Tryptamine. L-Tryptophan <=> Tryptamine + CO2 (R00685, EC 4.1.1.105, 4.1.1.28). Catalysed by aromatic-L-amino-acid/L-tryptophan decarboxylase: 102711724, 102709875, 102717726, 102711454.
Step 2: Tryptamine => Serotonin. Tryptamine + [Reduced NADPH---hemoprotein reductase] + Oxygen <=> Serotonin + [Oxidized NADPH---hemoprotein reductase] + H2O (R12659, EC 1.14.14.186). Catalysed by tryptamine 5-hydroxylase: 102702432.
Step 3: Serotonin => N-Acetylserotonin. Acetyl-CoA + Serotonin <=> CoA + N-Acetylserotonin (R02911, EC 2.3.1.87). Catalysed by aralkylamine N-acetyltransferase: 102708173, 102701448.
Step 4: N-Acetylserotonin => Melatonin. S-Adenosyl-L-methionine + N-Acetylserotonin <=> S-Adenosyl-L-homocysteine + Melatonin (R03130, EC 2.1.1.4). Catalysed by caffeic acid 3-O-methyltransferase / acetylserotonin O-methyltransferase / flavone 3'-O-methyltransferase: 102717362.

[Further reactions]
  5-Hydroxy-L-tryptophan => Serotonin. 5-Hydroxy-L-tryptophan <=> Serotonin + CO2 (R02701, EC 4.1.1.28). Catalysed by aromatic-L-amino-acid/L-tryptophan decarboxylase: 102711724, 102709875, 102717726, 102711454.
  3-Hydroxyanthranilate => Cinnavalininate. 2 3-Hydroxyanthranilate + 4 Oxygen <=> Cinnavalininate + 2 Superoxide + 2 Hydrogen peroxide + 2 H+ (R02670, EC 1.11.1.6). Catalysed by catalase: 102705782, 102706541, 102703875.
  Indole-3-acetate => 2-Oxoindole-3-acetate. Indole-3-acetate + 2-Oxoglutarate + Oxygen <=> 2-Oxoindole-3-acetate + Succinate + CO2 (R12501, EC 1.14.11.-). Catalysed by 2-oxoglutarate-dependent dioxygenase: 102718905, 102706653.
  Indole-3-acetaldehyde => Indole-3-acetate. Indole-3-acetaldehyde + NAD+ + H2O <=> Indole-3-acetate + NADH + H+ (R02678, EC 1.2.1.3). Catalysed by aldehyde dehydrogenase (NAD+): 102709054, 102711774, 102712051, 102706376, 102704156, 102712119, 102718507; aldehyde dehydrogenase family 7 member A1: 102721194.
  Indole-3-acetaldehyde => Indole-3-acetate. Indole-3-acetaldehyde + Oxygen + H2O <=> Indole-3-acetate + Hydrogen peroxide (R02681, EC 1.2.3.7). Catalysed by indole-3-acetaldehyde oxidase: 102704964.
  Indolepyruvate => Indole-3-acetate. Indolepyruvate + NADPH + H+ + Oxygen <=> Indole-3-acetate + NADP+ + H2O + CO2 (R10181, EC 1.14.13.168). Catalysed by indole-3-pyruvate monooxygenase: 102718699, 102703175, 102701503, 102716020, 102715383, 102700358, 102722067, 102710825, 102713975, 102702155.
  Indolepyruvate => L-Tryptophan. L-Methionine + Indolepyruvate <=> 4-Methylthio-2-oxobutanoic acid + L-Tryptophan (R12055, EC 2.6.1.-). Catalysed by aromatic aminotransferase: 102713125.
  (Indol-3-yl)acetamide => Indole-3-acetate. (Indol-3-yl)acetamide + H2O <=> Indole-3-acetate + Ammonia (R03096, EC 3.5.1.4). Catalysed by amidase: 102700139, 102722392, 102700421, 102700700, 102708929, 102712714.
  L-Tryptophan => Indolepyruvate. L-Tryptophan + Pyruvate <=> Indolepyruvate + L-Alanine (R10180, EC 2.6.1.99). Catalysed by L-tryptophan---pyruvate aminotransferase: 102704576, 102703686.
  2-Oxoadipate => Glutaryl-CoA. 2-Oxoadipate + CoA + NAD+ <=> Glutaryl-CoA + CO2 + NADH + H+ (R01933, EC 1.2.1.-). Catalysed by dihydrolipoyl dehydrogenase: 102712318, 102707264, 102708656; 2-oxoglutarate dehydrogenase E2 component (dihydrolipoamide succinyltransferase): 102707000, 102713181.
  Crotonoyl-CoA => (S)-3-Hydroxybutanoyl-CoA. (S)-3-Hydroxybutanoyl-CoA <=> Crotonoyl-CoA + H2O (R03026, EC 4.2.1.17). Catalysed by enoyl-CoA hydratase: 102702452.
  Acetoacetyl-CoA => Acetyl-CoA. 2 Acetyl-CoA <=> CoA + Acetoacetyl-CoA (R00238, EC 2.3.1.9). Catalysed by acetyl-CoA C-acetyltransferase: 102710531, 102712566.
  5-Hydroxykynurenine => 5-Hydroxykynurenamine. 5-Hydroxykynurenamine + CO2 <=> 5-Hydroxykynurenine (R04909, EC 4.1.1.28). Catalysed by aromatic-L-amino-acid/L-tryptophan decarboxylase: 102711724, 102709875, 102717726, 102711454.
  5-Hydroxyindoleacetaldehyde => 5-Hydroxyindoleacetate. 5-Hydroxyindoleacetaldehyde + NAD+ + H2O <=> 5-Hydroxyindoleacetate + H+ + NADH (R04903, EC 1.2.1.3). Catalysed by aldehyde dehydrogenase (NAD+): 102709054, 102711774, 102712051, 102706376, 102704156, 102712119, 102718507; aldehyde dehydrogenase family 7 member A1: 102721194.

This pathway is Tryptophan metabolism - Oryza brachyantha (malo sina).
KEGG pathway obr00380
Class: Metabolism > Amino acid metabolism

[Modules complete in this genome]
  Melatonin biosynthesis, plants, tryptophan => serotonin => melatonin (M00936)
